Bacillus pumilus D5

Carbohydrate-active enzymes of this genome, by CAZy family (locus or protein name [GenBank protein]).
Taxonomy ID: 1408
Lineage: cellular organisms; Bacteria; Bacillati; Bacillota; Bacilli; Caryophanales; Bacillaceae; Bacillus
Glycoside Hydrolases (GH) in 36 proteins; GlycosylTransferases (GT) in 37 proteins; Polysaccharide Lyases (PL) in 2 proteins; Carbohydrate Esterases (CE) in 13 proteins; Carbohydrate-Binding Modules (CBM) in 15 proteins

GH1
  MHHHKEFG_03693 [XHV01894.1]
  MHHHKEFG_03778 [XHV01977.1]
  MHHHKEFG_03716 [XHV01916.1]
  MHHHKEFG_02159 [XHV00444.1]
  MHHHKEFG_00272 [XHU98672.1]
  MHHHKEFG_03797 [XHV01995.1]
GH3
  MHHHKEFG_00205 [XHU98612.1]
GH4
  MHHHKEFG_00704 [XHU99078.1]
  MHHHKEFG_03657 [XHV01859.1]
  MHHHKEFG_01786 [XHV00089.1]
GH5
  MHHHKEFG_01619 [XHU99927.1]
GH9+CBM3
  MHHHKEFG_01616 [XHU99924.1]
GH10
  MHHHKEFG_01618 [XHU99926.1]
GH11
  MHHHKEFG_01861 [XHV00164.1]
GH13
  MHHHKEFG_00761 [XHU99131.1]
GH16
  MHHHKEFG_00534 [XHU98920.1]
GH23
  MHHHKEFG_01136 [XHU99472.1]
  MHHHKEFG_01879 [XHV00181.1]
GH28
  MHHHKEFG_03024 [XHV01249.1]
GH30
  MHHHKEFG_01783 [XHV00086.1]
GH32
  MHHHKEFG_03610 [XHV01815.1]
GH38
  MHHHKEFG_00277 [XHU98677.1]
GH42
  MHHHKEFG_03762 [XHV01961.1]
GH43+CBM6
  MHHHKEFG_01784 [XHV00087.1]
GH43+CBM91
  MHHHKEFG_01865 [XHV00168.1]
GH48
  MHHHKEFG_01617 [XHU99925.1]
GH51
  MHHHKEFG_02551 [XHV00815.1]
GH53
  MHHHKEFG_03761 [XHV01960.1]
GH73
  MHHHKEFG_03414 [XHV01622.1]
  MHHHKEFG_03079 [XHV01301.1]
  MHHHKEFG_03205 [XHV01420.1]
GH105
  MHHHKEFG_02703 [XHV00964.1]
GH126
  MHHHKEFG_00454 [XHU98851.1]
GH171
  MHHHKEFG_00204 [XHU98611.1]
GHnc
  MHHHKEFG_02822 [XHV01052.1]
GT1
  MHHHKEFG_03190 [XHV01406.1]
  MHHHKEFG_00525 [XHU98912.1]
GT2
  MHHHKEFG_03169 [XHV01386.1]
  MHHHKEFG_00831 [XHU99197.1]
  MHHHKEFG_00457 [XHU98854.1]
  MHHHKEFG_03431 [XHV01639.1]
  MHHHKEFG_00715 [XHU99088.1]
  MHHHKEFG_03605 [XHV01810.1]
  MHHHKEFG_00721 [XHU99094.1]
  MHHHKEFG_03408 [XHV01616.1]
  MHHHKEFG_03172 [XHV01389.1]
  MHHHKEFG_03384 [XHV01593.1]
  MHHHKEFG_03596 [XHV01801.1]
  MHHHKEFG_01929 [XHV00228.1]
GT4
  MHHHKEFG_03410 (TagE) [XHV01618.1]
  MHHHKEFG_03383 [XHV01592.1]
  MHHHKEFG_03173 [XHV01390.1]
  MHHHKEFG_03171 [XHV01388.1]
  MHHHKEFG_03389 [XHV01598.1]
  MHHHKEFG_02015 [XHV00306.1]
GT26
  MHHHKEFG_03412 [XHV01620.1]
GT28
  MHHHKEFG_01470 [XHU99783.1]
  MHHHKEFG_01962 [XHV00261.1]
GT51
  MHHHKEFG_03557 [XHV01762.1]
  MHHHKEFG_01003 [XHU99344.1]
  MHHHKEFG_02001 [XHV00293.1]
  MHHHKEFG_02881 [XHV01110.1]
GT119
  MHHHKEFG_03617 [XHV01822.1]
  MHHHKEFG_02636 [XHV00898.1]
  MHHHKEFG_01429 [XHU99743.1]
  MHHHKEFG_02799 [XHV01031.1]
  MHHHKEFG_01469 [XHU99782.1]
  MHHHKEFG_02798 [XHV01030.1]
GT122
  MHHHKEFG_03170 [XHV01387.1]
GTnc
  MHHHKEFG_00714 [XHU99087.1]
  MHHHKEFG_03590 [XHV01795.1]
  MHHHKEFG_00716 [XHU99089.1]
PL1
  MHHHKEFG_03670 [XHV01871.1]
PL9
  MHHHKEFG_03653 [XHV01855.1]
CE4
  MHHHKEFG_01631 [XHU99939.1]
  MHHHKEFG_00196 [XHU98608.1]
  MHHHKEFG_02345 [XHV00623.1]
  MHHHKEFG_03183 [XHV01399.1]
  MHHHKEFG_00786 [XHU99155.1]
  MHHHKEFG_00962 [XHU99305.1]
  MHHHKEFG_02359 [XHV00636.1]
CE7
  MHHHKEFG_00358 [XHU98758.1]
CE8
  MHHHKEFG_01842 [XHV00145.1]
CE9
  MHHHKEFG_03323 [XHV01533.1]
CE12
  MHHHKEFG_00811 [XHU99179.1]
CE14
  MHHHKEFG_02016 [XHV00307.1]
CEnc
  MHHHKEFG_01184 [XHU99515.1]
CBM50
  MHHHKEFG_02080 [XHV00368.1]
  MHHHKEFG_02072 [XHV00361.1]
  MHHHKEFG_01211 [XHU99541.1]
  MHHHKEFG_02497 [XHV00765.1]
  MHHHKEFG_02821 [XHV01051.1]
  MHHHKEFG_01353 [XHU99670.1]
  MHHHKEFG_02467 [XHV00737.1]
CBM50+CBM50
  MHHHKEFG_01885 [XHV00187.1]
  MHHHKEFG_00947 [XHU99291.1]
CBM50+CBM50+CBM50+CBM50
  MHHHKEFG_01902 [XHV00202.1]
CBM50+CBM50+GH18
  MHHHKEFG_00025 [XHU98464.1]
CBM63
  MHHHKEFG_02138 [XHV00424.1]